Pathway: Porphyrin metabolism - Limnobaculum zhutongyuii
KEGG pathway prag00860
Organism: Limnobaculum zhutongyuii (Prokaryotes > Bacteria > Enterobacteria > Limnobaculum)
The steps and any description are KEGG's general ones. This genome's genes are matched to them by orthology.
Class: Metabolism > Metabolism of cofactors and vitamins

Heme biosynthesis, plants and bacteria, glutamate => heme (module M00121, complete in this genome):
1) L-Glutamate => L-Glutamyl-tRNA(Glu). tRNA(Glu) + L-Glutamate + ATP <=> L-Glutamyl-tRNA(Glu) + Diphosphate + AMP (R05578, EC 6.1.1.17). Catalysed by glutamyl-tRNA synthetase: EKN56_16895.
2) L-Glutamyl-tRNA(Glu) => (S)-4-Amino-5-oxopentanoate. L-Glutamyl-tRNA(Glu) + NADPH + H+ <=> (S)-4-Amino-5-oxopentanoate + tRNA(Glu) + NADP+ (R04109, EC 1.2.1.70). Catalysed by glutamyl-tRNA reductase: EKN56_09255.
3) (S)-4-Amino-5-oxopentanoate => 5-Aminolevulinate. 5-Aminolevulinate <=> (S)-4-Amino-5-oxopentanoate (R02272, EC 5.4.3.8). Catalysed by glutamate-1-semialdehyde 2,1-aminomutase: hemL (EKN56_13485).
4) 5-Aminolevulinate => Porphobilinogen. 2 5-Aminolevulinate <=> Porphobilinogen + 2 H2O (R00036, EC 4.2.1.24). Catalysed by porphobilinogen synthase: hemB (EKN56_19085).
5) Porphobilinogen => Hydroxymethylbilane. 4 Porphobilinogen + H2O <=> Hydroxymethylbilane + 4 Ammonia (R00084, EC 2.5.1.61). Catalysed by hydroxymethylbilane synthase: hemC (EKN56_01025).
6) Hydroxymethylbilane => Uroporphyrinogen III. Hydroxymethylbilane <=> Uroporphyrinogen III + H2O (R03165, EC 4.2.1.75). Catalysed by uroporphyrinogen-III synthase: EKN56_01020.
7) Uroporphyrinogen III => Coproporphyrinogen III. Uroporphyrinogen III <=> Coproporphyrinogen III + 4 CO2 (R03197, EC 4.1.1.37). Catalysed by uroporphyrinogen decarboxylase: EKN56_17875.
8) Coproporphyrinogen III => Protoporphyrinogen IX. Coproporphyrinogen III + 2 S-Adenosyl-L-methionine <=> Protoporphyrinogen IX + 2 CO2 + 2 L-Methionine + 2 5'-Deoxyadenosine (R06895, EC 1.3.98.3). Catalysed by oxygen-independent coproporphyrinogen III oxidase: hemN (EKN56_00365).
9) Protoporphyrinogen IX => Protoporphyrin. Protoporphyrinogen IX + 3 Quinone <=> Protoporphyrin + 3 Hydroquinone (R09489, EC 1.3.5.3). Catalysed by menaquinone-dependent protoporphyrinogen oxidase: EKN56_01170.
10) Protoporphyrin => Heme. Protoporphyrin + Fe2+ <=> Heme + 2 H+ (R00310, EC 4.98.1.1). Catalysed by protoporphyrin/coproporphyrin ferrochelatase: EKN56_11390.

Siroheme biosynthesis, glutamyl-tRNA => siroheme (module M00846, complete in this genome):
1) L-Glutamyl-tRNA(Glu) => (S)-4-Amino-5-oxopentanoate. Reaction R04109 (EKN56_09255), as in step 2 of module M00121.
2) (S)-4-Amino-5-oxopentanoate => 5-Aminolevulinate. Reaction R02272 (hemL), as in step 3 of module M00121.
3) 5-Aminolevulinate => Porphobilinogen. Reaction R00036 (hemB), as in step 4 of module M00121.
4) Porphobilinogen => Hydroxymethylbilane. Reaction R00084 (hemC), as in step 5 of module M00121.
5) Hydroxymethylbilane => Uroporphyrinogen III. Reaction R03165 (EKN56_01020), as in step 6 of module M00121.
6) Uroporphyrinogen III => Precorrin 2. 2 S-Adenosyl-L-methionine + Uroporphyrinogen III <=> 2 S-Adenosyl-L-homocysteine + Precorrin 2 (R03194, EC 2.1.1.107). Catalysed by uroporphyrin-III C-methyltransferase / precorrin-2 dehydrogenase / sirohydrochlorin ferrochelatase: cobA (EKN56_11290); uroporphyrin-III C-methyltransferase: EKN56_01015.
7) Precorrin 2 => Sirohydrochlorin. Precorrin 2 + NAD+ <=> Sirohydrochlorin + NADH + H+ (R03947, EC 1.3.1.76). Catalysed by uroporphyrin-III C-methyltransferase / precorrin-2 dehydrogenase / sirohydrochlorin ferrochelatase: cobA.
8) Sirohydrochlorin => Siroheme. Siroheme + 2 H+ <=> Fe2+ + Sirohydrochlorin (R02864, EC 4.99.1.4). Catalysed by uroporphyrin-III C-methyltransferase / precorrin-2 dehydrogenase / sirohydrochlorin ferrochelatase: cobA.

Cobalamin biosynthesis, cobyrinate a,c-diamide => cobalamin (module M00122, partly present):
1) Cob(II)yrinate a,c diamide => Adenosyl cobyrinate a,c diamide. 2 ATP + 2 Cob(II)yrinate a,c diamide + [Reduced NADPH---hemoprotein reductase] <=> 2 Triphosphate + 2 Adenosyl cobyrinate a,c diamide + [Oxidized NADPH---hemoprotein reductase] (R12184, EC 2.5.1.17). Catalysed by cob(I)alamin adenosyltransferase: cobO (EKN56_09730).
2) Adenosyl cobyrinate a,c diamide => Adenosyl cobyrinate hexaamide. Reaction R05225. No gene is listed for this step.
3) Adenosyl cobyrinate hexaamide => Adenosyl cobinamide. Reaction R07302. No gene is listed for this step.
4) Adenosyl cobinamide => Adenosyl cobinamide phosphate. Adenosyl cobinamide + ATP <=> Adenosyl cobinamide phosphate + ADP (R05221, EC 2.7.1.156). Catalysed by adenosylcobinamide kinase / adenosylcobinamide-phosphate guanylyltransferase: cobU (EKN56_09765). Alternatively: Adenosyl cobinamide + GTP <=> Adenosyl cobinamide phosphate + GDP (R06558, EC 2.7.1.156). Catalysed by adenosylcobinamide kinase / adenosylcobinamide-phosphate guanylyltransferase: cobU.
5) Adenosyl cobinamide phosphate => Adenosine-GDP-cobinamide. Adenosyl cobinamide phosphate + GTP <=> Adenosine-GDP-cobinamide + Diphosphate (R05222, EC 2.7.7.62). Catalysed by adenosylcobinamide kinase / adenosylcobinamide-phosphate guanylyltransferase: cobU.
6) New starting compound: Dimethylbenzimidazole => N1-(5-Phospho-alpha-D-ribosyl)-5,6-dimethylbenzimidazole. Nicotinate D-ribonucleotide + Dimethylbenzimidazole <=> Nicotinate + N1-(5-Phospho-alpha-D-ribosyl)-5,6-dimethylbenzimidazole + H+ (R04148, EC 2.4.2.21). Catalysed by nicotinate-nucleotide--dimethylbenzimidazole phosphoribosyltransferase: cobT (EKN56_09750).
7) N1-(5-Phospho-alpha-D-ribosyl)-5,6-dimethylbenzimidazole => alpha-Ribazole. N1-(5-Phospho-alpha-D-ribosyl)-5,6-dimethylbenzimidazole + H2O <=> alpha-Ribazole + Orthophosphate (R04594, EC 3.1.3.73). Catalysed by alpha-ribazole phosphatase: cobC (EKN56_09755).
8) Adenosine-GDP-cobinamide + alpha-Ribazole => Cobamide coenzyme. Cobamide coenzyme + GMP <=> Adenosine-GDP-cobinamide + alpha-Ribazole (R05223, EC 2.7.8.26). Catalysed by adenosylcobinamide-GDP ribazoletransferase: cobS (EKN56_09760).

Further reactions:
Coproporphyrin III => Fe-coproporphyrin III. Fe-coproporphyrin III + 2 H+ <=> Coproporphyrin III + Fe2+ (R11329, EC 4.99.1.9). Catalysed by protoporphyrin/coproporphyrin ferrochelatase: EKN56_11390.
Cob(I)yrinate a,c diamide => Adenosyl cobyrinate a,c diamide. Cob(I)yrinate a,c diamide + ATP <=> Adenosyl cobyrinate a,c diamide + Triphosphate (R05220, EC 2.5.1.17). Catalysed by cob(I)alamin adenosyltransferase: cobO.
Uroporphyrinogen I => Coproporphyrinogen I. Uroporphyrinogen I <=> Coproporphyrinogen I + 4 CO2 (R04972, EC 4.1.1.37). Catalysed by uroporphyrinogen decarboxylase: EKN56_17875.
Heme => Heme O. Heme + H2O + trans,trans-Farnesyl diphosphate <=> Heme O + Diphosphate (R07411, EC 2.5.1.141). Catalysed by heme o synthase: cyoE (EKN56_02225).
Cob(I)alamin => Cobamide coenzyme. ATP + Cob(I)alamin <=> Triphosphate + Cobamide coenzyme (R01492, EC 2.5.1.17). Catalysed by cob(I)alamin adenosyltransferase: cobO.
Cobinamide => Adenosyl cobinamide. ATP + Cobinamide <=> Triphosphate + Adenosyl cobinamide (R07268, EC 2.5.1.17). Catalysed by cob(I)alamin adenosyltransferase: cobO.

Modules complete in this genome:
Heme biosynthesis, plants and bacteria, glutamate => heme (M00121)
Siroheme biosynthesis, glutamyl-tRNA => siroheme (M00846)
